Proline degradation in Verrucomicrobium spinosum DSM 4136 JCM 18804

Genome GCF_000172155.1 (Verrucomicrobiota); 2 of 2 orthologous groups present.

- AdhE, Succinate-semialdehyde dehydrogenase (COG1012; EC 1.2.1.16): VSP_RS04905 (WP_009959146.1, 1191 aa), VSP_RS07965 (WP_009959889.1, 476 aa), VSP_RS11460 (WP_009960735.1, 532 aa), VSP_RS30140 (WP_009965421.1, 472 aa), VSP_RS35220 (WP_009961087.1, 1093 aa)
  (1) succinate semialdehyde + NADP(+) + H2O = succinate + NADPH + 2 H(+). (2) succinate semialdehyde + NAD(+) + H2O = succinate + NADH + 2 H(+)
- PutA, Proline dehydrogenase (COG0506; EC 1.5.5.2): VSP_RS04905 (WP_009959146.1, 1191 aa), VSP_RS35220 (WP_009961087.1, 1093 aa)
  L-proline + a quinone = (S)-1-pyrroline-5-carboxylate + a quinol + H(+)
